# GPC3
Organism: Macaca mulatta

Receptors in cell-cell communication lists:
1. CD81: listed by ConnectomeDB2025; inferred from the human pair; PMID 23665349
2. IGF1R: listed by ConnectomeDB2025; inferred from the human pair; PMID 18413366
3. LRRTM4: listed by ConnectomeDB2025; inferred from the human pair; PMID 23911103